A KEGG organism pathway
Organism: Cellulosimicrobium sp. TH-20 (Prokaryotes > Bacteria > Actinomycetota > Cellulosimicrobium)
Projected from a reference pathway through KEGG orthologs, so not all of it need apply to this organism.

[Reactions]
  Dolichyl phosphate D-mannose + [Protein]-L-serine <=> Dolichyl phosphate + G13027 (R07620, EC 2.4.1.109). Catalysed by dolichyl-phosphate-mannose-protein mannosyltransferase: B8281_07930.

This pathway is Other types of O-glycan biosynthesis - Cellulosimicrobium sp. TH-20.
KEGG pathway cet00514
Class: Metabolism > Glycan biosynthesis and metabolism
